N(7)-methylguanine-tRNA biosynthesis in endosymbiont of Escarpia spicata

Class: tRNA modification. Proteins placed by automatic annotation (unreviewed entries).

Member: tRNA (guanine(46)-N(7))-methyltransferase (EC 2.1.1.33). Genes: trmB (DIZ78_06925, A0A370DNZ3)
  guanosine(46) in tRNA + S-adenosyl-L-methionine = N(7)-methylguanosine(46) in tRNA + S-adenosyl-L-homocysteine [RHEA:42708]
